Pathway: Phosphatidylinositol signaling system - Lactuca sativa (garden lettuce)
KEGG pathway lsv04070
Organism: Lactuca sativa (garden lettuce) (Eukaryotes > Plants > Eudicots > Daisy family)
Projected from a reference pathway through KEGG orthologs, so not all of it need apply to this organism.
Class: Environmental Information Processing > Signal transduction

[Reactions]
* 1D-myo-Inositol 3-phosphate => myo-Inositol. 1D-myo-Inositol 3-phosphate + H2O <=> myo-Inositol + Orthophosphate (R01187, EC 3.1.3.25). Catalysed by myo-inositol-1(or 4)-monophosphatase: IMPL1 (111902899); inositol-phosphate phosphatase / L-galactose 1-phosphate phosphatase: VTC4 (111875888); inositol-phosphate phosphatase / L-galactose 1-phosphate phosphatase / histidinol-phosphatase: IMPL2 (111918256).
* myo-Inositol + CDP-diacylglycerol => 1-Phosphatidyl-D-myo-inositol. CDP-diacylglycerol + myo-Inositol <=> CMP + 1-Phosphatidyl-D-myo-inositol (R01802, EC 2.7.8.11). Catalysed by CDP-diacylglycerol--inositol 3-phosphatidyltransferase: LOC111891812 (111891812), LOC111899541 (111899541).
* 1-Phosphatidyl-D-myo-inositol => 1,2-Diacyl-sn-glycerol + Inositol 1-phosphate. 1-Phosphatidyl-D-myo-inositol + H2O <=> Inositol 1-phosphate + 1,2-Diacyl-sn-glycerol (R03332, EC 3.1.4.11). Catalysed by phosphatidylinositol phospholipase C, delta: LOC111893156 (111893156), LOC111893157 (111893157), LOC111893207 (111893207), LOC111896815 (111896815), LOC111919711 (111919711), LOC111919712 (111919712), LOC111912544 (111912544), LOC111901278 (111901278), LOC111901282 (111901282), LOC111887998 (111887998).
* Inositol 1-phosphate => myo-Inositol. Inositol 1-phosphate + H2O <=> myo-Inositol + Orthophosphate (R01185, EC 3.1.3.25). Catalysed by myo-inositol-1(or 4)-monophosphatase: IMPL1; inositol-phosphate phosphatase / L-galactose 1-phosphate phosphatase: VTC4; inositol-phosphate phosphatase / L-galactose 1-phosphate phosphatase / histidinol-phosphatase: IMPL2.
* 1,2-Diacyl-sn-glycerol => Phosphatidate. ATP + 1,2-Diacyl-sn-glycerol <=> ADP + Phosphatidate (R02240, EC 2.7.1.107). Catalysed by diacylglycerol kinase (ATP): LOC111894800 (111894800), LOC111895019 (111895019), LOC111899689 (111899689), LOC111902260 (111902260), LOC111878102 (111878102), LOC111879505 (111879505), DGK1 (111883290).
* Phosphatidate => CDP-diacylglycerol. CTP + Phosphatidate <=> Diphosphate + CDP-diacylglycerol (R01799, EC 2.7.7.41). Catalysed by phosphatidate cytidylyltransferase: 111891023, 111899622, 111881388, 111882990.
* 1-Phosphatidyl-D-myo-inositol => 1-Phosphatidyl-1D-myo-inositol 4-phosphate. ATP + 1-Phosphatidyl-D-myo-inositol <=> ADP + 1-Phosphatidyl-1D-myo-inositol 4-phosphate (R03361, EC 2.7.1.67). Catalysed by phosphatidylinositol 4-kinase A: 111918227, 111920216; phosphatidylinositol 4-kinase B: LOC111890490 (111890490), LOC111897585 (111897585).
* 1-Phosphatidyl-1D-myo-inositol 4-phosphate => 1-Phosphatidyl-D-myo-inositol 4,5-bisphosphate. ATP + 1-Phosphatidyl-1D-myo-inositol 4-phosphate <=> ADP + 1-Phosphatidyl-D-myo-inositol 4,5-bisphosphate (R03469, EC 2.7.1.68). Catalysed by 1-phosphatidylinositol-4-phosphate 5-kinase: PIP5K9 (111894120), LOC111908817 (111908817), LOC111891747 (111891747), LOC111877979 (111877979), LOC111879391 (111879391), LOC111880711 (111880711), LOC111881061 (111881061), LOC111881063 (111881063), LOC111880132 (111880132), LOC111880136 (111880136).
* 1-Phosphatidyl-D-myo-inositol 4,5-bisphosphate => D-myo-Inositol 1,4,5-trisphosphate + 1,2-Diacyl-sn-glycerol. 1-Phosphatidyl-D-myo-inositol 4,5-bisphosphate + H2O <=> D-myo-Inositol 1,4,5-trisphosphate + 1,2-Diacyl-sn-glycerol (R03435, EC 3.1.4.11). Catalysed by phosphatidylinositol phospholipase C, delta: LOC111893156, LOC111893157, LOC111893207, LOC111896815, LOC111919711, LOC111919712, LOC111912544, LOC111901278, LOC111901282, LOC111887998.
* 1D-myo-Inositol 1,4-bisphosphate => myo-Inositol 4-phosphate. 1D-myo-Inositol 1,3,4-trisphosphate + H2O <=> D-myo-Inositol 3,4-bisphosphate + Orthophosphate (R03427, EC 3.1.3.57). Catalysed by 3'(2'), 5'-bisphosphate nucleotidase / inositol polyphosphate 1-phosphatase: SAL1 (111882493).
* myo-Inositol 4-phosphate => myo-Inositol. myo-Inositol 4-phosphate + H2O <=> myo-Inositol + Orthophosphate (R01186, EC 3.1.3.25). Catalysed by myo-inositol-1(or 4)-monophosphatase: IMPL1; inositol-phosphate phosphatase / L-galactose 1-phosphate phosphatase: VTC4; inositol-phosphate phosphatase / L-galactose 1-phosphate phosphatase / histidinol-phosphatase: IMPL2.
* 1D-myo-Inositol 1,3,4-trisphosphate => D-myo-Inositol 3,4-bisphosphate. 1D-myo-Inositol 1,4-bisphosphate + H2O <=> myo-Inositol 4-phosphate + Orthophosphate (R03393, EC 3.1.3.57). Catalysed by 3'(2'), 5'-bisphosphate nucleotidase / inositol polyphosphate 1-phosphatase: SAL1.
* 1D-myo-Inositol 1,3,4-trisphosphate => 1D-myo-Inositol 1,3,4,6-tetrakisphosphate. ATP + 1D-myo-Inositol 1,3,4-trisphosphate <=> ADP + 1D-myo-Inositol 1,3,4,6-tetrakisphosphate (R03429, EC 2.7.1.159). Catalysed by inositol-1,3,4-trisphosphate 5/6-kinase / inositol-tetrakisphosphate 1-kinase: LOC111894708 (111894708), LOC111898297 (111898297), LOC111898382 (111898382), LOC111918111 (111918111), LOC111884189 (111884189).
* 1D-myo-Inositol 1,3,4,6-tetrakisphosphate => 1D-myo-Inositol 1,3,4,5,6-pentakisphosphate. ATP + 1D-myo-Inositol 1,3,4,6-tetrakisphosphate <=> ADP + 1D-myo-Inositol 1,3,4,5,6-pentakisphosphate (R03478, EC 2.7.1.140). Catalysed by inositol-polyphosphate multikinase: LOC111888349 (111888349), LOC111892213 (111892213).
* 1D-myo-Inositol 1,3,4,5,6-pentakisphosphate => Phytic acid. Phytic acid + ADP <=> 1D-myo-Inositol 1,3,4,5,6-pentakisphosphate + ATP (R05202, EC 2.7.1.158). Catalysed by inositol-pentakisphosphate 2-kinase: LOC111889643 (111889643), LOC111880408 (111880408).
* Phytic acid => 1-Diphosinositol pentakisphosphate. ATP + Phytic acid <=> ADP + 1-Diphosinositol pentakisphosphate (R05799, EC 2.7.4.24). Catalysed by inositol-hexakisphosphate/diphosphoinositol-pentakisphosphate 1-kinase: LOC111921582 (111921582), LOC111901966 (111901966).
* 5-PP-InsP5 => 1D-myo-Inositol 1,5-bis(diphosphate) 2,3,4,6-tetrakisphosphate. ATP + 5-PP-InsP5 <=> ADP + 1D-myo-Inositol 1,5-bis(diphosphate) 2,3,4,6-tetrakisphosphate (R08964, EC 2.7.4.24). Catalysed by inositol-hexakisphosphate/diphosphoinositol-pentakisphosphate 1-kinase: LOC111921582, LOC111901966.
* 1D-myo-Inositol 1,3,4,5-tetrakisphosphate => 1D-myo-Inositol 1,3,4,5,6-pentakisphosphate. ATP + 1D-myo-Inositol 1,3,4,5-tetrakisphosphate <=> ADP + 1D-myo-Inositol 1,3,4,5,6-pentakisphosphate (R10953, EC 2.7.1.151). Catalysed by inositol-polyphosphate multikinase: LOC111888349, LOC111892213.
* D-myo-Inositol 1,4,5-trisphosphate => 1D-myo-Inositol 1,4,5,6-tetrakisphosphate. ATP + D-myo-Inositol 1,4,5-trisphosphate <=> ADP + 1D-myo-Inositol 1,4,5,6-tetrakisphosphate (R05800, EC 2.7.1.151). Catalysed by inositol-polyphosphate multikinase: LOC111888349, LOC111892213.
* 1D-myo-Inositol 1,4,5,6-tetrakisphosphate => 1D-myo-Inositol 1,3,4,5,6-pentakisphosphate. ATP + 1D-myo-Inositol 1,4,5,6-tetrakisphosphate <=> ADP + 1D-myo-Inositol 1,3,4,5,6-pentakisphosphate (R05801, EC 2.7.1.151). Catalysed by inositol-polyphosphate multikinase: LOC111888349, LOC111892213.
* 1-Phosphatidyl-1D-myo-inositol 3-phosphate => 1-Phosphatidyl-D-myo-inositol. 1-Phosphatidyl-1D-myo-inositol 3-phosphate + H2O <=> 1-Phosphatidyl-D-myo-inositol + Orthophosphate (R03363, EC 3.1.3.67). Catalysed by phosphatidylinositol-3,4,5-trisphosphate 3-phosphatase and dual-specificity protein phosphatase PTEN: LOC111911617 (111911617), LOC111903174 (111903174), LOC111880209 (111880209), LOC111878709 (111878709).
* 1-Phosphatidyl-D-myo-inositol => 1-Phosphatidyl-1D-myo-inositol 3-phosphate. ATP + 1-Phosphatidyl-D-myo-inositol <=> ADP + 1-Phosphatidyl-1D-myo-inositol 3-phosphate (R03362, EC 2.7.1.137). Catalysed by phosphatidylinositol 3-kinase: VPS34 (111906428).
* 1-Phosphatidyl-1D-myo-inositol 3-phosphate => 1-Phosphatidyl-1D-myo-inositol 3,5-bisphosphate. ATP + 1-Phosphatidyl-1D-myo-inositol 3-phosphate <=> ADP + 1-Phosphatidyl-1D-myo-inositol 3,5-bisphosphate (R05802, EC 2.7.1.150). Catalysed by 1-phosphatidylinositol-3-phosphate 5-kinase: 111891677, 111895847, 111921164, 111909829, 111916757, 111882034, 111882599.
* 1-Phosphatidyl-1D-myo-inositol 3,5-bisphosphate => 1-Phosphatidyl-1D-myo-inositol 5-phosphate. 1-Phosphatidyl-1D-myo-inositol 3,5-bisphosphate + H2O <=> 1-Phosphatidyl-1D-myo-inositol 5-phosphate + Orthophosphate (R10928, EC 3.1.3.95). Catalysed by myotubularin-related protein 1/2: LOC111911120 (111911120), MTM2 (111921748).
* Phosphatidylinositol-3,4,5-trisphosphate => 1-Phosphatidyl-D-myo-inositol 4,5-bisphosphate. Phosphatidylinositol-3,4,5-trisphosphate + H2O <=> 1-Phosphatidyl-D-myo-inositol 4,5-bisphosphate + Orthophosphate (R04513, EC 3.1.3.67). Catalysed by phosphatidylinositol-3,4,5-trisphosphate 3-phosphatase and dual-specificity protein phosphatase PTEN: LOC111911617, LOC111903174, LOC111880209, LOC111878709.
* 1-Phosphatidyl-1D-myo-inositol 4-phosphate => 1,2-Diacyl-sn-glycerol + 1D-myo-Inositol 1,4-bisphosphate. 1-Phosphatidyl-1D-myo-inositol 4-phosphate + H2O <=> 1D-myo-Inositol 1,4-bisphosphate + 1,2-Diacyl-sn-glycerol (R10952, EC 3.1.4.11). Catalysed by phosphatidylinositol phospholipase C, delta: LOC111893156, LOC111893157, LOC111893207, LOC111896815, LOC111919711, LOC111919712, LOC111912544, LOC111901278, LOC111901282, LOC111887998.
* 1-Phosphatidyl-1D-myo-inositol 4-phosphate => 1-Phosphatidyl-D-myo-inositol. 1-Phosphatidyl-1D-myo-inositol 4-phosphate + H2O <=> 1-Phosphatidyl-D-myo-inositol + Orthophosphate (R11680, EC 3.1.3.-). Catalysed by phosphatidylinositol 4-phosphatase: LOC111918852 (111918852), LOC111919004 (111919004), LOC111911057 (111911057), SAC8 (111882712).
* 1-Phosphatidyl-D-myo-inositol => 1-Phosphatidyl-1D-myo-inositol 5-phosphate. ATP + 1-Phosphatidyl-D-myo-inositol <=> ADP + 1-Phosphatidyl-1D-myo-inositol 5-phosphate (R10951, EC 2.7.1.150). Catalysed by 1-phosphatidylinositol-3-phosphate 5-kinase: 111891677, 111895847, 111921164, 111909829, 111916757, 111882034, 111882599.

[Other genes on the map]
* LOC111911900 (111911900): calcium-binding protein CP1 [K02183]
* LOC111911669 (111911669): calmodulin-7 isoform X1 [K02183]
* LOC111921686 (111921686): calmodulin-1 [K02183]
* 111916744: probable calcium-binding protein CML46 [K02183]
* LOC122194391 (122194391): calmodulin-7 [K02183]
* LOC111914172 (111914172): calcium-binding protein CP1 [K02183]
* LOC111914173 (111914173): calcium-binding protein CP1 [K02183]
* LOC111877023 (111877023): calmodulin-7 [K02183]
* LOC111877740 (111877740): probable calcium-binding protein CML45 [K02183]
* LOC111879454 (111879454): calmodulin-7 [K02183]
* LOC111879749 (111879749): probable calcium-binding protein CML45 [K02183]
* 111880506: uncharacterized protein LOC111880506 [K02183]
* LOC111883491 (111883491): calmodulin-7 [K02183]
* LOC111887756 (111887756): calmodulin [K02183]
